Nucleotide Metabolism in Propionispira raffinosivorans DSM 20765
Subsystem of EMBL GEMs Propionispira raffinosivorans DSM 20765, a genome-scale metabolic model of Propionispira raffinosivorans DSM 20765. It holds 3 reactions and 4 genes.
The model file names no subsystems; reactions are grouped by the subsystem or pathway that their identifiers have in BiGG, VMH, KEGG or MetaCyc, so a group may be only a fragment of its pathway.

- AMP + Inorganic triphosphate <=> ADP + Diphosphate in the cytosol. Adenylate kinase (Inorganic triphosphate) (EC 2.7.4.3), encoded by WP_019554426.1.
- CMP + H+ + H2O => Ammonium + UMP in the cytosol. CMP deaminase (EC 3.5.4.12), encoded by WP_019554291.1.
- ATP + Ammonium + UTP => ADP + CTP + 2 H+ + Phosphate in the cytosol. CTP synthase  NH3 (EC 6.3.4.2), encoded by WP_019554910.1 or WP_019555635.1.